A KEGG organism pathway
Organism: Veillonella dispar (Prokaryotes > Bacteria > other Bacillota > Veillonella)
The steps and any description are KEGG's general ones. This genome's genes are matched to them by orthology.

Reactions:
* UDP-N-acetyl-alpha-D-glucosamine => UDP-N-acetyl-3-(1-carboxyvinyl)-D-glucosamine. Phosphoenolpyruvate + UDP-N-acetyl-alpha-D-glucosamine <=> UDP-N-acetyl-3-(1-carboxyvinyl)-D-glucosamine + Orthophosphate (R00660, EC 2.5.1.7). Catalysed by UDP-N-acetylglucosamine 1-carboxyvinyltransferase: murAA (NCTC11831_01423).
* UDP-N-acetyl-3-(1-carboxyvinyl)-D-glucosamine => UDP-N-acetylmuramate. UDP-N-acetylmuramate + NAD+ <=> UDP-N-acetyl-3-(1-carboxyvinyl)-D-glucosamine + NADH + H+ (R03191, EC 1.3.1.98). Catalysed by UDP-N-acetylmuramate dehydrogenase: murB (NCTC11831_00497).
* UDP-N-acetylmuramate => UDP-N-acetylmuramoyl-L-alanine. ATP + UDP-N-acetylmuramate + L-Alanine <=> ADP + Orthophosphate + UDP-N-acetylmuramoyl-L-alanine (R03193, EC 6.3.2.8). Catalysed by UDP-N-acetylmuramate--alanine ligase: murC (NCTC11831_00781).
* UDP-N-acetylmuramoyl-L-alanine => UDP-N-acetylmuramoyl-L-alanyl-D-glutamate. ATP + UDP-N-acetylmuramoyl-L-alanine + D-Glutamate <=> ADP + Orthophosphate + UDP-N-acetylmuramoyl-L-alanyl-D-glutamate (R02783, EC 6.3.2.9). Catalysed by UDP-N-acetylmuramoylalanine--D-glutamate ligase: murD (NCTC11831_00779).
* UDP-N-acetylmuramoyl-L-alanyl-gamma-D-glutamyl-L-lysine + D-Alanyl-D-alanine => UDPMurNAc(oyl-L-Ala-D-gamma-Glu-L-Lys-D-Ala-D-Ala). ATP + UDP-N-acetylmuramoyl-L-alanyl-gamma-D-glutamyl-L-lysine + D-Alanyl-D-alanine <=> ADP + Orthophosphate + UDPMurNAc(oyl-L-Ala-D-gamma-Glu-L-Lys-D-Ala-D-Ala) (R04573, EC 6.3.2.10). Catalysed by UDP-N-acetylmuramoyl-tripeptide--D-alanyl-D-alanine ligase: murF (NCTC11831_00777).
* UDPMurNAc(oyl-L-Ala-D-gamma-Glu-L-Lys-D-Ala-D-Ala) + di-trans,poly-cis-Undecaprenyl phosphate => MurAc(oyl-L-Ala-D-gamma-Glu-L-Lys-D-Ala-D-Ala)-diphospho-undecaprenol. UDPMurNAc(oyl-L-Ala-D-gamma-Glu-L-Lys-D-Ala-D-Ala) + di-trans,poly-cis-Undecaprenyl phosphate <=> UMP + MurAc(oyl-L-Ala-D-gamma-Glu-L-Lys-D-Ala-D-Ala)-diphospho-undecaprenol (R05629, EC 2.7.8.13). Catalysed by phospho-N-acetylmuramoyl-pentapeptide-transferase: mraY_1 (NCTC11831_00778).
* MurAc(oyl-L-Ala-D-gamma-Glu-L-Lys-D-Ala-D-Ala)-diphospho-undecaprenol => Undecaprenyl-diphospho-N-acetylmuramoyl-(N-acetylglucosamine)-L-alanyl-gamma-D-glutamyl-L-lysyl-D-alanyl-D-alanine. MurAc(oyl-L-Ala-D-gamma-Glu-L-Lys-D-Ala-D-Ala)-diphospho-undecaprenol + UDP-N-acetyl-alpha-D-glucosamine <=> Undecaprenyl-diphospho-N-acetylmuramoyl-(N-acetylglucosamine)-L-alanyl-gamma-D-glutamyl-L-lysyl-D-alanyl-D-alanine + UDP (R05662, EC 2.4.1.227). Catalysed by UDP-N-acetylglucosamine--N-acetylmuramyl-(pentapeptide) pyrophosphoryl-undecaprenol N-acetylglucosamine transferase: murG (NCTC11831_00780).
* UDP-N-acetylmuramoyl-L-alanyl-D-glutamate => UDP-N-acetylmuramoyl-L-alanyl-gamma-D-glutamyl-meso-2,6-diaminopimelate. ATP + UDP-N-acetylmuramoyl-L-alanyl-D-glutamate + meso-2,6-Diaminoheptanedioate <=> ADP + Orthophosphate + UDP-N-acetylmuramoyl-L-alanyl-gamma-D-glutamyl-meso-2,6-diaminopimelate (R02788, EC 6.3.2.13). Catalysed by UDP-N-acetylmuramoyl-L-alanyl-D-glutamate--2,6-diaminopimelate ligase: murE (NCTC11831_00776).
* UDP-N-acetylmuramoyl-L-alanyl-gamma-D-glutamyl-meso-2,6-diaminopimelate + D-Alanyl-D-alanine => UDP-N-acetylmuramoyl-L-alanyl-D-glutamyl-6-carboxy-L-lysyl-D-alanyl-D-alanine. ATP + UDP-N-acetylmuramoyl-L-alanyl-gamma-D-glutamyl-meso-2,6-diaminopimelate + D-Alanyl-D-alanine <=> ADP + Orthophosphate + UDP-N-acetylmuramoyl-L-alanyl-D-glutamyl-6-carboxy-L-lysyl-D-alanyl-D-alanine (R04617, EC 6.3.2.10). Catalysed by UDP-N-acetylmuramoyl-tripeptide--D-alanyl-D-alanine ligase: murF.
* UDP-N-acetylmuramoyl-L-alanyl-D-glutamyl-6-carboxy-L-lysyl-D-alanyl-D-alanine + di-trans,poly-cis-Undecaprenyl phosphate => Undecaprenyl-diphospho-N-acetylmuramoyl-L-alanyl-D-glutamyl-meso-2,6-diaminopimeloyl-D-alanyl-D-alanine. UDP-N-acetylmuramoyl-L-alanyl-D-glutamyl-6-carboxy-L-lysyl-D-alanyl-D-alanine + di-trans,poly-cis-Undecaprenyl phosphate <=> UMP + Undecaprenyl-diphospho-N-acetylmuramoyl-L-alanyl-D-glutamyl-meso-2,6-diaminopimeloyl-D-alanyl-D-alanine (R05630, EC 2.7.8.13). Catalysed by phospho-N-acetylmuramoyl-pentapeptide-transferase: mraY_1.
* Undecaprenyl-diphospho-N-acetylmuramoyl-L-alanyl-D-glutamyl-meso-2,6-diaminopimeloyl-D-alanyl-D-alanine => Undecaprenyl-diphospho-N-acetylmuramoyl-(N-acetylglucosamine)-L-alanyl-D-glutamyl-meso-2,6-diaminopimeloyl-D-alanyl-D-alanine. Undecaprenyl-diphospho-N-acetylmuramoyl-L-alanyl-D-glutamyl-meso-2,6-diaminopimeloyl-D-alanyl-D-alanine + UDP-N-acetyl-alpha-D-glucosamine <=> Undecaprenyl-diphospho-N-acetylmuramoyl-(N-acetylglucosamine)-L-alanyl-D-glutamyl-meso-2,6-diaminopimeloyl-D-alanyl-D-alanine + UDP (R05032, EC 2.4.1.227). Catalysed by UDP-N-acetylglucosamine--N-acetylmuramyl-(pentapeptide) pyrophosphoryl-undecaprenol N-acetylglucosamine transferase: murG.
* UDP-N-acetyl-3-(1-carboxyvinyl)-D-glucosamine => UDP-N-acetylmuramate. UDP-N-acetylmuramate + NADP+ <=> UDP-N-acetyl-3-(1-carboxyvinyl)-D-glucosamine + NADPH + H+ (R03192, EC 1.3.1.98). Catalysed by UDP-N-acetylmuramate dehydrogenase: murB.
* D-Alanine <=> D-Alanyl-D-alanine. ATP + 2 D-Alanine <=> ADP + Orthophosphate + D-Alanyl-D-alanine (R01150, EC 6.3.2.4). Catalysed by D-alanine-D-alanine ligase: ddl (NCTC11831_00782).
* trans,trans-Farnesyl diphosphate => di-trans,poly-cis-Undecaprenyl diphosphate. trans,trans-Farnesyl diphosphate + 8 Isopentenyl diphosphate <=> di-trans,poly-cis-Undecaprenyl diphosphate + 8 Diphosphate (R06447, EC 2.5.1.31). Catalysed by undecaprenyl diphosphate synthase: uppS (NCTC11831_01084).

Other genes on the map:
* ponA (NCTC11831_00831): Penicillin-binding protein 1A/1B [K05366; EC 2.4.99.28, 3.4.16.4]
* pbpA (NCTC11831_00652): Penicillin-binding protein A [K05515; EC 3.4.16.4]
* penA (NCTC11831_01644): Penicillin-binding protein 2 [K08384]
* dacB (NCTC11831_00267): D-alanyl-D-alanine carboxypeptidase dacB precursor [K07258; EC 3.4.16.4]
* mrcA (NCTC11831_01706): Penicillin-binding protein 1A [K04478; EC 2.4.99.28]

The pathway described above: Peptidoglycan biosynthesis - Veillonella dispar
KEGG pathway vdn00550
Class: Metabolism > Glycan biosynthesis and metabolism
